Pathway: Biosynthesis of type II polyketide backbone - Streptomyces roseirectus
KEGG pathway sroi01056
Organism: Streptomyces roseirectus (Prokaryotes > Bacteria > Actinomycetota > Streptomyces)
Projected from a reference pathway through KEGG orthologs, so not all of it need apply to this organism.
Class: Metabolism > Metabolism of terpenoids and polyketides

Reactions
Malonyl-CoA => 3,5,7,9,11,13,15-Heptaoxo-hexadecanoyl-[acp]. 8 Malonyl-CoA + Acyl-carrier protein <=> 3,5,7,9,11,13,15-Heptaoxo-hexadecanoyl-[acp] + 8 CO2 + 8 CoA (R09258, EC 2.3.1.-). Catalysed by minimal PKS ketosynthase (KS/KS alpha): IAG44_37955, IAG44_41430, IAG44_01160, IAG44_09615; minimal PKS chain-length factor (CLF/KS beta): IAG44_37960, IAG44_41435, IAG44_09610; minimal PKS acyl carrier protein: IAG44_37975, IAG44_41440, IAG44_09650.
3,5,7,9,11,13,15-Heptaoxo-hexadecanoyl-[acp] <=> 7,9,12-Octaketide intermediate 1 (R09259). Catalysed by minimal PKS ketosynthase (KS/KS alpha): IAG44_37955, IAG44_41430, IAG44_01160, IAG44_09615; minimal PKS chain-length factor (CLF/KS beta): IAG44_37960, IAG44_41435, IAG44_09610; minimal PKS acyl carrier protein: IAG44_37975, IAG44_41440, IAG44_09650.
7,9,12-Octaketide intermediate 1 => 7,9,12-Octaketide intermediate 2. 7,9,12-Octaketide intermediate 1 + NADPH + H+ <=> 7,9,12-Octaketide intermediate 2 + NADP+ (R09262, EC 1.1.1.-). Catalysed by ketoreductase: fabG (IAG44_38010), fabG (IAG44_41445).
7,9,12-Octaketide intermediate 2 => 7,9,12-Octaketide intermediate 3. 7,9,12-Octaketide intermediate 2 <=> 7,9,12-Octaketide intermediate 3 + 2 H2O (R09265, EC 4.2.1.-). Catalysed by aromatase: IAG44_37980.
Malonamoyl-[acyl-carrier protein] + Malonyl-CoA => 18-Carbamoyl-3,5,7,9,11,13,15,17-octaoxooctadecanoyl-[acp]. Malonamoyl-[acyl-carrier protein] + 8 Malonyl-CoA <=> 18-Carbamoyl-3,5,7,9,11,13,15,17-octaoxooctadecanoyl-[acp] + 8 CO2 + 8 CoA (R11516, EC 2.3.1.260). Catalysed by minimal PKS ketosynthase (KS/KS alpha): IAG44_37955, IAG44_41430, IAG44_01160, IAG44_09615; minimal PKS chain-length factor (CLF/KS beta): IAG44_37960, IAG44_41435, IAG44_09610; minimal PKS acyl carrier protein: IAG44_37975, IAG44_41440, IAG44_09650.
18-Carbamoyl-3,5,7,9,11,13,15,17-octaoxooctadecanoyl-[acp] => C-9 Reduced nonaketamide. 18-Carbamoyl-3,5,7,9,11,13,15,17-octaoxooctadecanoyl-[acp] + NADPH + H+ <=> C-9 Reduced nonaketamide + NADP+ (R06642, EC 1.1.1.-). Catalysed by ketoreductase: fabG.
Malonyl-CoA => 3,5,7,9,11,13,15,17,19-Nonaoxo-eicosanoyl-[acp]. 10 Malonyl-CoA + Acyl-carrier protein <=> 3,5,7,9,11,13,15,17,19-Nonaoxo-eicosanoyl-[acp] + 10 CO2 + 10 CoA (R06643, EC 2.3.1.235, 2.3.1.-). Catalysed by minimal PKS ketosynthase (KS/KS alpha): IAG44_37955, IAG44_41430, IAG44_01160, IAG44_09615; minimal PKS chain-length factor (CLF/KS beta): IAG44_37960, IAG44_41435, IAG44_09610; minimal PKS acyl carrier protein: IAG44_37975, IAG44_41440, IAG44_09650.
7,9,12-Decaketide intermediate 1 => 7,9,12-Decaketide intermediate 2. 7,9,12-Decaketide intermediate 1 + NADPH + H+ <=> 7,9,12-Decaketide intermediate 2 + NADP+ (R09263, EC 1.1.1.-). Catalysed by ketoreductase: fabG.
Acetyl-CoA + Malonyl-CoA => 3,5,7,9,11,13,15-Heptaoxo-hexadecanoyl-[acp]. Acetyl-CoA + 7 Malonyl-CoA + Acyl-carrier protein <=> 3,5,7,9,11,13,15-Heptaoxo-hexadecanoyl-[acp] + 7 CO2 + 7 CoA (R06635, EC 2.3.1.-). Catalysed by minimal PKS ketosynthase (KS/KS alpha): IAG44_37955, IAG44_41430, IAG44_01160, IAG44_09615; minimal PKS chain-length factor (CLF/KS beta): IAG44_37960, IAG44_41435, IAG44_09610; minimal PKS acyl carrier protein: IAG44_37975, IAG44_41440, IAG44_09650.
Butanoyl-CoA + Malonyl-CoA => 3,5,7,9,11,13,15-Heptaoxo-octadecanoyl-[acp]. Butanoyl-CoA + 7 Malonyl-CoA + Acyl-carrier protein <=> 3,5,7,9,11,13,15-Heptaoxo-octadecanoyl-[acp] + 7 CO2 + 7 CoA (R06637, EC 2.3.1.-). Catalysed by minimal PKS ketosynthase (KS/KS alpha): IAG44_37955, IAG44_41430, IAG44_01160, IAG44_09615; minimal PKS chain-length factor (CLF/KS beta): IAG44_37960, IAG44_41435, IAG44_09610; minimal PKS acyl carrier protein: IAG44_37975, IAG44_41440, IAG44_09650.
Malonyl-CoA + Propanoyl-CoA => 3,5,7,9,11,13,15,17,19-Nonaoxo-henicosanoyl-[acp]. Propanoyl-CoA + 9 Malonyl-CoA + Acyl-carrier protein <=> 3,5,7,9,11,13,15,17,19-Nonaoxo-henicosanoyl-[acp] + 9 CO2 + 9 CoA (R06644, EC 2.3.1.-). Catalysed by minimal PKS ketosynthase (KS/KS alpha): IAG44_37955, IAG44_41430, IAG44_01160, IAG44_09615; minimal PKS chain-length factor (CLF/KS beta): IAG44_37960, IAG44_41435, IAG44_09610; minimal PKS acyl carrier protein: IAG44_37975, IAG44_41440, IAG44_09650.
Links 7,9,12-Decaketide intermediate 4 and 7,9,12-Decaketide intermediate 5. 7,9,12-Decaketide intermediate 4 + NADPH + H+ <=> 7,9,12-Decaketide intermediate 5 + NADP+ (R09264, EC 1.1.1.-). Catalysed by ketoreductase: fabG.
Butanoyl-CoA + Malonyl-CoA => 3,5,7,9,11,13,15,17,19-Nonaoxo-docosanoyl-[acp]. Butanoyl-CoA + 9 Malonyl-CoA + Acyl-carrier protein <=> 3,5,7,9,11,13,15,17,19-Nonaoxo-docosanoyl-[acp] + 9 CO2 + 9 CoA (R06645, EC 2.3.1.-). Catalysed by minimal PKS ketosynthase (KS/KS alpha): IAG44_37955, IAG44_41430, IAG44_01160, IAG44_09615; minimal PKS chain-length factor (CLF/KS beta): IAG44_37960, IAG44_41435, IAG44_09610; minimal PKS acyl carrier protein: IAG44_37975, IAG44_41440, IAG44_09650.

Modules complete in this genome
Type II polyketide backbone biosynthesis, acyl-CoA + malonyl-CoA => polyketide (M00778)
